Tricarboxylic acid cycle in Apis mellifera

Class: Carbohydrate metabolism. Proteins placed by automatic annotation (unreviewed entries).

Sub-pathway: fumarate from succinate (eukaryal route)
Step 1 of 1: succinate dehydrogenase (EC 1.3.5.1). Genes: LOC551169 (A0A7M7KYX3), LOC550667 (A0A7M7R990)
  a quinone + succinate = fumarate + a quinol [RHEA:40523]
